A KEGG organism pathway
Organism: Shinella zoogloeoides (Prokaryotes > Bacteria > Alphaproteobacteria > Shinella)
Genes are placed on KEGG's reference pathway by orthology. The organism may not use every step.

Reactions
- Nitrous oxide => Nitrogen. Nitrogen + 2 Ferricytochrome c + H2O <=> Nitrous oxide + 2 Ferrocytochrome c + 2 H+ (R02804, EC 1.7.2.4). Catalysed by nitrous-oxide reductase: nosZ (K8M09_21950).
- Carbamoyl phosphate => Carbamate. ATP + Carbamate <=> ADP + Carbamoyl phosphate (R01395, EC 2.7.2.2). Catalysed by carbamate kinase: arcC (K8M09_02680).
- Ammonia => L-Glutamine. ATP + L-Glutamate + Ammonia <=> ADP + Orthophosphate + L-Glutamine (R00253, EC 6.3.1.2). Catalysed by glutamine synthetase: K8M09_02140, K8M09_04800, glnA (K8M09_08015), K8M09_10000, K8M09_10680, K8M09_16595, K8M09_21520.
- L-Glutamate <=> Ammonia. L-Glutamate + NAD+ + H2O <=> 2-Oxoglutarate + Ammonia + NADH + H+ (R00243, EC 1.4.1.2). Catalysed by glutamate dehydrogenase: K8M09_17225.
- L-Glutamate <=> Ammonia. L-Glutamate + NADP+ + H2O <=> 2-Oxoglutarate + Ammonia + NADPH + H+ (R00248, EC 1.4.1.13, 1.4.1.4). Catalysed by glutamate dehydrogenase (NADP+): gdhA (K8M09_18815); glutamate synthase (NADPH) large chain: gltB (K8M09_13780); glutamate synthase (NADPH) small chain: K8M09_13775.
- L-Glutamine => L-Glutamate. 2 L-Glutamate + NADP+ <=> L-Glutamine + 2-Oxoglutarate + NADPH + H+ (R00114, EC 1.4.1.13). Catalysed by glutamate synthase (NADPH) large chain: gltB; glutamate synthase (NADPH) small chain: K8M09_13775.
- CO2 => HCO3-. HCO3- + H+ <=> CO2 + H2O (R10092, EC 4.2.1.1). Catalysed by carbonic anhydrase: K8M09_17235, K8M09_18830; carbonic anhydrase: K8M09_09395.
- 2-Nitropropane => Nitrite. Ethylnitronate + Oxygen + Reduced FMN <=> Acetaldehyde + Nitrite + FMN + H2O (R00025, EC 1.13.12.16). Catalysed by nitronate monooxygenase: K8M09_00770.

The pathway described above: Nitrogen metabolism - Shinella zoogloeoides
KEGG pathway szo00910
Class: Metabolism > Energy metabolism
